D-ribose degradation in Gluconacetobacter azotocaptans

Class: Carbohydrate metabolism. Proteins placed by automatic annotation (unreviewed entries).

Sub-pathway: D-ribose 5-phosphate from beta-D-ribopyranose
Step 2 of 2: ribokinase (EC 2.7.1.15). Genes: rbsK (HLH34_11335, A0A7W4JTD3)
  D-ribose + ATP = D-ribose 5-phosphate + ADP + H(+) [RHEA:13697]
